Organism: Miscanthus sinensis
Source: MapMan bin assignment (PLAZA 5.0)

Genes assigned to this bin (1):
- MisinT410400

MapMan bin: RNA processing > pre-mRNA splicing > U12-type-intron-specific minor spliceosome > U11 small nuclear ribonucleoprotein particle (snRNP) > protein factor (U11-35K)
Identifier: 16.2.4.1.1
Parent bin: RNA processing > pre-mRNA splicing > U12-type-intron-specific minor spliceosome > U11 small nuclear ribonucleoprotein particle (snRNP)
